A KEGG organism pathway
Organism: Nipponia nippon (crested ibis) (Eukaryotes > Animals > Birds > other Neoaves)
Genes are placed on KEGG's reference pathway by orthology. The organism may not use every step.

[Reaction sequence 1]
Step 1: (Gal)2 (GlcA)1 (Xyl)1 (Ser)1 => (Gal)2 (GalNAc)1 (GlcA)1 (Xyl)1 (Ser)1. UDP-N-acetyl-D-galactosamine + G00157 <=> UDP + G00158 (R05929, EC 2.4.1.174). Catalysed by chondroitin sulfate N-acetylgalactosaminyltransferase 1/2: CSGALNACT2 (104015153), CSGALNACT1 (104021307).
Step 2: (Gal)2 (GalNAc)1 (GlcA)1 (Xyl)1 (Ser)1 => (Gal)2 (GalNAc)1 (GlcA)2 (Xyl)1 (Ser)1. UDP-D-glucuronate + G00158 <=> UDP + G00159 (R05931, EC 2.4.1.226). Catalysed by chondroitin polymerizing factor: CHPF (104010050); chondroitin polymerizing factor 2: CHPF2 (104011531); chondroitin sulfate synthase: 104008755, CHSY1 (104017224).
Step 3: (Gal)2 (GalNAc)1 (GlcA)2 (Xyl)1 (Ser)1 => (Gal)2 (GalNAc)2 (GlcA)2 (Xyl)1 (Ser)1. UDP-N-acetyl-D-galactosamine + G00159 <=> UDP + G00160 (R05932, EC 2.4.1.175). Catalysed by chondroitin polymerizing factor: CHPF; chondroitin sulfate synthase: 104008755, CHSY1.

[Reaction sequence 2 (genes listed for only part of it)]
Step 1: [Protein]-L-serine => (Xyl)1 (Ser)1. UDP-D-xylose + [Protein]-L-serine <=> UDP + G00154 (R05925, EC 2.4.2.26). Catalysed by protein xylosyltransferase: XYLT1 (104015168), XYLT2 (104020731).
Step 2: (Xyl)1 (Ser)1 => (Gal)1 (Xyl)1 (Ser)1. UDP-D-galactose + G00154 <=> UDP + G00155 (R05926, EC 2.4.1.133). Catalysed by xylosylprotein 4-beta-galactosyltransferase: B4GALT7 (104019007).
Step 3: (Gal)1 (Xyl)1 (Ser)1 => (Gal)2 (Xyl)1 (Ser)1. UDP-D-galactose + G00155 <=> UDP + G00156 (R05927, EC 2.4.1.134). Catalysed by galactosylxylosylprotein 3-beta-galactosyltransferase: B3GALT6 (104009059).
Step 4: (Gal)2 (Xyl)1 (Ser)1 => (Gal)2 (GlcA)1 (Xyl)1 (Ser)1. Reaction R05928. No gene is listed for this step.

[Further reactions]
  Chondroitin <=> Dermatan (R04104, EC 5.1.3.19). Catalysed by chondroitin-glucuronate 5-epimerase: DSE (104008625), DSEL (104018191).

[Other genes on the map]
  CHST11 (104013348): carbohydrate sulfotransferase 11 [K01017; EC 2.8.2.5]
  CHST12 (104015087): carbohydrate sulfotransferase 12 [K04742; EC 2.8.2.5]
  CHST13 (104016876): carbohydrate sulfotransferase 13 [K07779; EC 2.8.2.5]
  CHST3 (104013495): carbohydrate sulfotransferase 3 [K01020; EC 2.8.2.17]
  CHST15 (104022090): carbohydrate sulfotransferase 15 [K08106; EC 2.8.2.33]
  UST (104013799): uronyl 2-sulfotransferase [K03193; EC 2.8.2.-]
  CHST14 (104020544): carbohydrate sulfotransferase 14 [K08105; EC 2.8.2.35]

Name of this pathway: Glycosaminoglycan biosynthesis - chondroitin sulfate / dermatan sulfate - Nipponia nippon (crested ibis)
KEGG pathway nni00532
Class: Metabolism > Glycan biosynthesis and metabolism

[Modules complete in this genome]
  Glycosaminoglycan biosynthesis, chondroitin sulfate backbone (M00058)
